Methanogenesis from dimethylamine in Methanohalophilus euhalobius

Class: One-carbon metabolism. Proteins placed by automatic annotation (unreviewed entries).

Member: [dimethylamine--corrinoid protein] Co-methyltransferase (EC 2.1.1.249). Genes: SAMN06295989_1091 (A0A285G5V4), SAMN06295989_1092 (A0A285G6F8), SAMN06295989_11449 (A0A285GDD5), SAMN06295989_11448 (A0A285GDQ5), SAMN06295989_1261 (A0A285GIT8)
  Co(I)-[dimethylamine-specific corrinoid protein] + dimethylamine + H(+) = methyl-Co(III)-[dimethylamine-specific corrinoid protein] + methylamine [RHEA:41175]
